Metabolic network seed_Seed177416_3 of Francisella tularensis subsp. tularensis (strain SCHU S4 / Schu 4): one group of reactions.

- RXN0-6974.c (rxn12635): glycyl-L-methionine + H2O <=> glycine + L-methionine [cytoplasm]. Genes: peg.971 or peg.1144 or peg.1594 or peg.940
- RXN0-6976.c (rxn12639): L-alanine + L-glutamine <=> L-alanyl-L-glutamine + H2O [cytoplasm]. Genes: peg.971 or peg.1144 or peg.1594 or peg.940
- RXN0-6977.c (rxn12641): L-alanine + glycine <=> L-alanylglycine + H2O [cytoplasm]. Genes: peg.971 or peg.1144 or peg.1594 or peg.940
- RXN0-6978.c (rxn12642): L-alanine + L-histidine <=> L-alanyl-L-histidine + H2O [cytoplasm]. Genes: peg.971 or peg.1144 or peg.1594 or peg.940
- RXN0-6983.c (rxn12646): glycyl-L-glutamine + H2O <=> glycine + L-glutamine [cytoplasm]. Genes: peg.971 or peg.1144 or peg.1594 or peg.940
- Gly-Cys aminopeptidase (rxn12844): glycine + L-cysteine <=> Gly-Cys + H2O [cytoplasm]. Genes: peg.971 or peg.1144 or peg.1594 or peg.940
- Gly-Try aminopeptidase (rxn12847): L-tyrosine + glycine <=> Gly-Tyr + H2O [cytoplasm]. Genes: peg.971 or peg.1144 or peg.1594 or peg.940
- Gly-Phe aminopeptidase (rxn12846): glycine + L-phenylalanine <=> Gly-Phe + H2O [cytoplasm]. Genes: peg.971 or peg.1144 or peg.1594 or peg.940
- RXN0-6975.c (rxn12633): L-alanine + L-aspartate <=> L-alanyl-L-aspartate + H2O [cytoplasm]. Genes: peg.971 or peg.1144 or peg.1594 or peg.940
- RXN0-6979.c (rxn12643): L-alanine + L-leucine <=> L-alanyl-L-leucine + H2O [cytoplasm]. Genes: peg.971 or peg.1144 or peg.1594 or peg.940
- RXN0-6987.c (rxn12637): L-aspartate + glycine <=> glycyl-L-aspartate + H2O [cytoplasm]. Genes: peg.971 or peg.1144 or peg.1594 or peg.940
- Gly-Leu aminopeptidase (rxn12845): L-leucine + glycine <=> glycyl-L-leucine + H2O [cytoplasm]. Genes: peg.971 or peg.1144 or peg.1594 or peg.940
- L-cysteinylglycine dipeptidase (rxn00650): L-cysteinylglycine + H2O <=> glycine + L-cysteine [cytoplasm]. Genes: peg.971 or peg.1144 or peg.1594 or peg.940

Group: Hydrolases: acting on peptide bonds (peptidases) (EC 3.4)
